Organism: Winogradskyella sediminis. Proteins placed by automatic annotation (unreviewed entries).

Member: 6-carboxytetrahydropterin synthase (EC 4.1.2.50). Genes: SAMN04489797_1456 (A0A1H1RN17), SAMN04489797_2430 (A0A1H1V3D8)
  7,8-dihydroneopterin 3'-triphosphate + H2O = 6-carboxy-5,6,7,8-tetrahydropterin + triphosphate + acetaldehyde + 2 H(+) [RHEA:27966]
Member: 7-carboxy-7-deazaguanine synthase (EC 4.3.99.3). Genes: queE (SAMN04489797_2331, A0A1H1UT97)
  6-carboxy-5,6,7,8-tetrahydropterin + H(+) = 7-carboxy-7-carbaguanine + NH4(+) [RHEA:27974]

Pathway: 7-cyano-7-deazaguanine biosynthesis (purine metabolism) in Winogradskyella sediminis.
